DTMP biosynthesis via salvage pathway in Riptortus pedestris

Class: Pyrimidine metabolism. Proteins placed by automatic annotation (unreviewed entries).

Sub-pathway: dTMP from thymine
Step 1 of 2: thymidine phosphorylase (EC 2.4.2.4); pyrimidine-nucleoside phosphorylase (EC 2.4.2.2). Genes: R4WDP7
  thymidine + phosphate = 2-deoxy-alpha-D-ribose 1-phosphate + thymine [RHEA:16037]
